Glycerophospholipid metabolism in Roseivivax halotolerans

Class: Membrane lipid metabolism. Proteins placed by automatic annotation (unreviewed entries).

Member: glycerol-3-phosphate dehydrogenase [NAD(P)(+)] (EC 1.1.1.94); glycerol-3-phosphate dehydrogenase (NAD(+)) (EC 1.1.1.8). Genes: gpsA (SAMN05421853_11374, A0A1I5ZZM2)
  sn-glycerol 3-phosphate + NAD(+) = dihydroxyacetone phosphate + NADH + H(+) [RHEA:11092]
  sn-glycerol 3-phosphate + NADP(+) = dihydroxyacetone phosphate + NADPH + H(+) [RHEA:11096]
